EMBL GEMs Arcobacter nitrofigilis DSM 7299: genome-scale metabolic model of Arcobacter nitrofigilis DSM 7299
Built automatically with CarveMe from the RefSeq genome (Machado et al. 2018, PMID 30192979).

The model has 1417 reactions, 1057 metabolites and 723 genes. Metabolites by compartment: cytosol 765, periplasm 172, extracellular space 120.
The model file names no subsystems; reactions are grouped by the subsystem or pathway that their identifiers have in BiGG, VMH, KEGG or MetaCyc, so a group may be only a fragment of its pathway.

Subsystems (reactions, genes):
- Transport, Inner Membrane: 134, 64
- Glycerophospholipid metabolism: 126, 14
- Exchange and demand reactions: 122, 0
- Cofactor and Prosthetic Group Biosynthesis: 114, 98
- Cell Envelope Biosynthesis: 101, 37
- Nucleotide Salvage Pathway: 69, 49
- Transport: 55, 62
- Transport, Outer Membrane Porin: 55, 2
- Membrane Lipid Metabolism: 54, 19
- Alternate Carbon Metabolism: 41, 49
- Lipopolysaccharide Biosynthesis / Recycling: 36, 18
- Arginine and proline metabolism: 29, 23
- Inorganic Ion Transport and Metabolism: 27, 23
- Methionine Metabolism: 21, 16
- Transport, extracellular: 20, 15
- Transport, Outer Membrane: 19, 9
- Purine and Pyrimidine Biosynthesis: 19, 18
- Tyrosine, Tryptophan, and Phenylalanine Metabolism: 19, 24
- Reactions with no subsystem: 17, 7
- Oxidative Phosphorylation: 16, 19
- Valine, leucine, and isoleucine metabolism: 15, 11
- Histidine metabolism: 14, 11
- Threonine and Lysine Metabolism: 13, 20
- Glycolysis / Gluconeogenesis: 13, 16
- Murein Biosynthesis: 12, 5
- Murein Recycling: 12, 13
- Pentose phosphate pathway: 12, 11
- Cysteine Metabolism: 11, 16
- Membrane Metabolism: 10, 5
- Amino acids and related molecules: 10, 9
- Vitamins and Cofactor Biosynthesis: 9, 7
- Folate Metabolism: 9, 7
- Glycine and Serine Metabolism: 9, 12
- Citric Acid Cycle: 8, 11
- Nitrogen metabolism: 8, 10
- Alanine and Aspartate Metabolism: 7, 12
- Aromatic Compound degradation: 7, 2
- Pyruvate metabolism: 6, 7
- Lysine metabolism: 6, 5
- Fatty acid activation: 6, 3
- NAD Metabolism: 6, 3
- Amino Acid Metabolism: 5, 7
- Glutamate metabolism: 5, 8
- Anaplerotic Reactions: 5, 5
- Nucleotides and nucleic acids: 4, 4
- Respiratory chain: 4, 23
- Putative Transporters: 4, 0
- Pyrimidine metabolism: 4, 2
- TCA cycle: 4, 5
- Carbohydrates and related molecules: 4, 2
- Fatty Acid Degradation: 3, 5
- Riboflavin metabolism: 3, 4
- Lysine biosynthesis: 3, 2
- Nucleotide Metabolism: 3, 3
- Sulfur metabolism: 3, 2
- Fatty acid synthesis: 3, 4
- Folate biosynthesis: 3, 2
- Glyoxylate and dicarboxylate metabolism: 3, 2
- Coenzymes and prosthetic groups: 3, 2
- PHAs Metabolism: 2, 0
- Nucleotides: 2, 4
- Glycerolipid metabolism: 2, 2
- ATP-driven transport: 2, 8
- Glycerolipid Synthesis: 2, 1
- Membrane bioenergetics: 2, 2
- Wood Ljungadhl Pathway: 2, 1
- Energy Metabolism: 2, 1
- Central Metabolism: 2, 1
- Glyoxylate Metabolism: 2, 2
- Redox Metabolism: 2, 1
- Biomass and maintenance functions: 2, 2
- Gluconeogenesis: 2, 2
- Respiration: 2, 1
- Glycine, serine, alanine, and threonine metabolism: 2, 1
- Aromatic Compounds Degradation, B Ketoadipate pathway: 1, 0
- Benzoate degradation: 1, 1
- Urea cycle and metabolism of amino groups: 1, 1
- Thiamine metabolism: 1, 1
- IMP Biosynthesis: 1, 1
- Phenylalanine, tyrosine and tryptophan biosynthesis: 1, 2
- ROS Detoxification: 1, 1
- Purine metabolism: 1, 0
- UTP/CTP de novo Synthesis: 1, 1
- Fatty Acid Metabolism: 1, 0
- Iron uptake and metabolism: 1, 0
- Glutathione metabolism: 1, 1
- Butanoate metabolism: 1, 1
- Fructose and mannose metabolism: 1, 1
- Polyprenyl Metabolism: 1, 1
- 1 2 Propanediol Catabolism: 1, 0
- Other: 1, 0
- Nitrite metabolism: 1, 1
- Glycolysis: 1, 4
- Oxidoreduction of electron transfer metabolites: 1, 1
- SUCC transport: 1, 1
- Cofactor and Prosthetic Group Metabolism: 1, 6
- Tryptophan metabolism: 1, 2
- Transport, ABC system: 1, 5

Biomass reaction Biomass reaction: 0.000215957 10-Formyltetrahydrofolate + 0.497466 L-Alanine + 0.000215957 S-Adenosyl-L-methionine + 0.286451 L-Arginine + 0.233442 L-Asparagine + 0.233442 L-Aspartate + 52.4155 ATP + 0.00504062 Calcium + 0.00504062 Chloride + 0.000557809 Coenzyme A + 9.68419e-05 Co2+ + 0.129292 CTP + 0.000686609 Cu2+ + 0.0886878 L-Cysteine + 0.0253397 DATP + 0.0261638 DCTP + 0.0261638 DGTP + 0.0253397 DTTP + 0.000215957 Flavin adenine dinucleotide oxidized + 0.00650293 Fe2+ + 0.00756142 Fe3+ + 0.254849 L-Glutamine + 0.254849 L-Glutamate + 0.59329 Glycine + 0.208303 GTP + 47.0666 H2O + 0.0917461 L-Histidine + 0.281354 L-Isoleucine + 0.189029 Potassium + 0.436303 L-Leucine + 0.332324 L-Lysine + 0.148832 L-Methionine + 0.00840103 Magnesium + 0.000215957 5,10-Methylenetetrahydrofolate + 0.000669178 Mn2+ + 9.68419e-05 Menaquinol 8 + 0.00177318 Nicotinamide adenine dinucleotide + 0.000432883 Nicotinamide adenine dinucleotide phosphate + 0.179414 L-Phenylalanine + 0.214074 L-Proline + 0.000215957 Pyridoxal 5'-phosphate + 0.000215957 Riboflavin + 0.208977 L-Serine + 0.004201 Sulfate + 0.000215957 5,6,7,8-Tetrahydrofolate + 0.000215957 Thiamine diphosphate + 0.245675 L-Threonine + 0.0550478 L-Tryptophan + 0.133541 L-Tyrosine + 0.0968419 Undecaprenyl-diphospho-N-acetylmuramoyl-(N-acetylglucosamine)-L-ala-D-glu-meso-2,6-diaminopimeloyl-D-ala-D-ala + 0.139553 UTP + 0.409798 L-Valine + 0.000330231 Zinc => 52.2462 ADP + 52.2462 H+ + 52.242 Phosphate + 0.749462 Diphosphate